Organism: Saccharomonospora piscinae. Proteins placed by automatic annotation (unreviewed entries).

Sub-pathway: 5-aminolevulinate from L-glutamyl-tRNA(Glu)
Step 1 of 2: glutamyl-tRNA reductase (EC 1.2.1.70). Genes: hemA (B1813_15755, A0A1V9A1D8)
  (S)-4-amino-5-oxopentanoate + tRNA(Glu) + NADP(+) = L-glutamyl-tRNA(Glu) + NADPH + H(+) [RHEA:12344]
Step 2 of 2: glutamate-1-semialdehyde 2,1-aminomutase (EC 5.4.3.8). Genes: hemL (B1813_15790, A0A1V9A1D4)
  (S)-4-amino-5-oxopentanoate = 5-aminolevulinate [RHEA:14265]

Sub-pathway: coproporphyrinogen-III from 5-aminolevulinate
Step 1 of 4: porphobilinogen synthase (EC 4.2.1.24). Genes: B1813_15770 (A0A1V9A1C5)
  2 5-aminolevulinate = porphobilinogen + 2 H2O + H(+) [RHEA:24064]
Step 4 of 4: uroporphyrinogen decarboxylase (EC 4.1.1.37). Genes: hemE (B1813_05560, A0A1V9AA26)
  uroporphyrinogen III + 4 H(+) = coproporphyrinogen III + 4 CO2 [RHEA:19865]

Pathway: protoporphyrin-IX biosynthesis (porphyrin-containing compound metabolism) in Saccharomonospora piscinae.
